Halohasta litchfieldiae tADL
============================

Carbohydrate-active enzymes of this genome, by CAZy family (locus or protein name [GenBank protein]).
Taxonomy ID: 1073996
Lineage: cellular organisms; Archaea; Methanobacteriati; Methanobacteriota; Stenosarchaea group; Halobacteria; Halobacteriales; Haloferacaceae; Halohasta
Glycoside Hydrolases (GH) in 10 proteins; GlycosylTransferases (GT) in 22 proteins; Carbohydrate-Binding Modules (CBM) in 1 proteins

GH13 (3): halTADL_2973 [ATW89676.1]; halTADL_1688 [ATW88443.1]; halTADL_0142 [ATW86964.1]
GH15 (3): halTADL_2595 [ATW89326.1]; halTADL_0233 [ATW87053.1]; halTADL_1689 [ATW88444.1]
GH15+GH15 (1): halTADL_0141 [ATW86963.1]
GH16 (1): halTADL_1365 [ATW88142.1]
GH68 (1): halTADL_1914 [ATW88666.1]
GH77 (1): halTADL_2529 [ATW89261.1]
GT2 (10): halTADL_2760 (fragment) [ATW89476.1]; halTADL_0353 [ATW87168.1]; halTADL_2410 [ATW89150.1]; halTADL_1026 (fragment) [ATW87820.1]; halTADL_2476 [ATW89213.1]; halTADL_0485 [ATW87298.1]; halTADL_2701 [ATW89419.1]; halTADL_1783 [ATW88537.1]; halTADL_0094 [ATW86916.1]; halTADL_1366 [ATW88143.1]
GT4 (8): halTADL_2893 [ATW89598.1]; halTADL_2469 [ATW89207.1]; halTADL_2565 [ATW89297.1]; halTADL_0193 [ATW87015.1]; halTADL_2408 [ATW89148.1]; halTADL_0894 [ATW87690.1]; halTADL_2409 [ATW89149.1]; halTADL_2947 [ATW89651.1]
GT20 (1): halTADL_0736 [ATW87535.1]
GT66 (1): halTADL_2411 [ATW89151.1]
GT75 (1): halTADL_1789 [ATW88543.1]
GT81 (1): halTADL_0117 [ATW86939.1]
CBM50 (1): halTADL_2216 [ATW88963.1]